Target: Cntn1
Organism: Rattus norvegicus (translated from human by orthology)
Identifier: Q63198
Protein name: Contactin-1

Regulation collected from pathway and interaction resources:
Ptprz1 acts on Cntn1 [Cellinker, DIP, HINT, HPMR, IntAct; PMID 20133774, 21969550, 9118959]
Cntnap1 (Contactin-associated protein 1) activates Cntn1 [HPMR, SIGNOR, Wang; PMID 9118959, 11069942]
Fyn acts on Cntn1 [HPRD, PhosphoPoint, SPIKE; PMID 7595520, 16713569]
A6IC54 acts on Cntn1 [CellTalkDB, EMBRACE, Fantom5, HPRD, Ramilowski2015, connectomeDB2020, iTALK; PMID 12139915]
A6KJN4 acts on Cntn1 [Cellinker; PMID 32589946]
Cntnap2 activates Cntn1 [SIGNOR; PMID 11069942]
L1cam acts on Cntn1 [CellTalkDB, Cellinker, Fantom5, HPRD, Ramilowski2015, STRING, connectomeDB2020, iTALK; PMID 7595520]
Mcam (Cell surface glycoprotein MUC18) acts on Cntn1 [CellPhoneDB, Cellinker, Wojtowicz2020; PMID 32822567]
Ncam1 acts on Cntn1 [Cellinker; PMID 7595520]
Thy1 (Thy-1 membrane glycoprotein) acts on Cntn1 [Cellinker; PMID 7595520]
Tnc acts on Cntn1 [CellTalkDB, Cellinker, EMBRACE, Fantom5, HPRD, Ramilowski2015, connectomeDB2020, iTALK; PMID 10103110]
Signalling regulators without a cited paper, each acts on Cntn1: A6J4J4 [SPIKE]
E2f4 regulates transcription of Cntn1 [HTRIdb; PMID 17531812]
Binding partners, no direction known: Cntn1 [HPRD, NetPath; PMID 12700241, 7628014, 14567914]; Prnp [HPRD, SPIKE; PMID 15146195, 16713569]; Ptprb [BioGRID, HINT, HPRD; PMID 7628014, 9049255, 12700241, 9584610]